# Bacterial secretion system - Atlantibacter subterraneus
KEGG pathway asub03070
Organism: Atlantibacter subterraneus (Prokaryotes > Bacteria > Enterobacteria > Atlantibacter)
Derived from the reference map by orthology, which does not show that the pathway is active here.
Class: Environmental Information Processing > Membrane transport

## Genes
tolC (NLZ15_18655): outer membrane channel protein TolC [K12340]
secD (NLZ15_16725): protein translocase subunit SecD [K03072]
secF (NLZ15_16720): protein translocase subunit SecF [K03074]
secE (NLZ15_20960): preprotein translocase subunit SecE [K03073]
secG (NLZ15_19545): preprotein translocase subunit SecG [K03075]
secY (NLZ15_01945): preprotein translocase subunit SecY [K03076]
yajC (NLZ15_16730): preprotein translocase subunit YajC [K03210]
yidC (NLZ15_22320): membrane protein insertase YidC [K03217]
secA (NLZ15_03485): preprotein translocase subunit SecA [K03070; EC 7.4.2.8]
secM (NLZ15_03480): secA translation cis-regulator SecM [K13301]
ftsY (NLZ15_01250): signal recognition particle-docking protein FtsY [K03110]
secB (NLZ15_21710): protein-export chaperone SecB [K03071]
ffh (NLZ15_05330): signal recognition particle protein [K03106; EC 3.6.5.4]
tatA (NLZ15_21085): Sec-independent protein translocase subunit TatA [K03116]
tatB (NLZ15_21080): Sec-independent protein translocase protein TatB [K03117]
tatC (NLZ15_21075): Sec-independent protein translocase subunit TatC [K03118]
tatE (NLZ15_06825): twin-arginine translocase subunit TatE [K03425]
NLZ15_22445: lytic transglycosylase domain-containing protein [K03194]
NLZ15_22460: type IV secretion system protein [K03200]
NLZ15_22480: TrbG/VirB9 family P-type conjugative transfer protein [K03204]
NLZ15_22475: type IV secretion system protein [K03203]
NLZ15_22485: TrbI/VirB10 family protein [K03195]
NLZ15_22455: VirB3 family type IV secretion system protein [K03199; EC 7.4.2.8]
virB11 (NLZ15_22495): P-type DNA transfer ATPase VirB11 [K03196; EC 7.4.2.8]
NLZ15_22500: type IV secretory system conjugative DNA transfer family protein [K03205; EC 7.4.2.8]
vgrG (NLZ15_13180): type VI secretion system tip protein VgrG [K11904]
vgrG (NLZ15_15140): type VI secretion system tip protein VgrG [K11904]
NLZ15_10170: Hcp family type VI secretion system effector [K11903]
NLZ15_13195: Hcp family type VI secretion system effector [K11903]
tssJ (NLZ15_13130): type VI secretion system lipoprotein TssJ [K11906]
NLZ15_13150: type VI secretion protein VasK [K11891]
tssL (NLZ15_13205): type VI secretion system protein TssL, short form [K11892]
tssH (NLZ15_13190): type VI secretion system ATPase TssH [K11907]
